Ligand: HMGB2
Organism: Macaca mulatta

Receptors in cell-cell communication lists:
1. LRP1: listed by ConnectomeDB2025; inferred from the human pair; PMID 36028175